EMBL GEMs Patulibacter medicamentivorans I11: Tyrosine metabolism
Organism: Patulibacter medicamentivorans I11
3 reactions and 2 genes.
The model file names no subsystems; reactions are grouped by the subsystem or pathway that their identifiers have in BiGG, VMH, KEGG or MetaCyc, so a group may be only a fragment of its pathway.

- 5-Carboxymethyl-2-hydroxymuconate => 5-Carboxy-2-oxohept-3-enedioate in the cytosol. 5 carboxymethyl 2 hydroxymuconate delta isomerase (EC 5.3.3.10), no gene assigned.
- 2-Hydroxyhepta-2-4-dienedioate <=> 2-Oxohept-3-ene-1,7-dioate in the cytosol. 2-hydroxyhepta-2,4-diene-1,7-dioate isomerase, encoded by WP_007577865.1.
- H2O + 2-Oxohept-3-ene-1,7-dioate => 2,4-Dihydroxyhept-2-enedioate in the cytosol. 2-oxo-hept-3-ene-1,7-dioate hydratase (EC 4.2.1.-), encoded by WP_007569577.1.